Escherichia coli 121

Carbohydrate-active enzymes of this genome, by CAZy family (locus or protein name [GenBank protein]).
Taxonomy ID: 562
Lineage: cellular organisms; Bacteria; Pseudomonadati; Pseudomonadota; Gammaproteobacteria; Enterobacterales; Enterobacteriaceae; Escherichia
Glycoside Hydrolases (GH) in 55 proteins; GlycosylTransferases (GT) in 46 proteins; Carbohydrate Esterases (CE) in 6 proteins; Carbohydrate-Binding Modules (CBM) in 8 proteins

GH1 (2): C9E50_05000 [QCM86599.1]; C9E50_06055 [QCM90867.1]
GH2 (2): C9E50_03980 [QCM86426.1]; C9E50_22720 (LacZ) [QCM89708.1]
GH3 (2): C9E50_17360 [QCM88769.1]; C9E50_09135 [QCM87351.1]
GH4 (3): C9E50_12660 [QCM87952.1]; C9E50_26820 [QCM90435.1]; C9E50_00320 [QCM85761.1]
GH8 (1): C9E50_01470 [QCM85970.1]
GH13 (5): C9E50_26150 (TreC) [QCM90316.1]; C9E50_11450 [QCM87736.1]; C9E50_15335 (fragment) [QCM88413.1]; C9E50_01210 [QCM85925.1]; C9E50_15330 (fragment) [QCM88412.1]
GH23 (4): C9E50_25390 [QCM90188.1]; C9E50_16310 [QCM88580.1]; C9E50_06895 [QCM86935.1]; C9E50_04630 [QCM86532.1]
GH23+CBM50+CBM50 (1): C9E50_23905 [QCM89919.1]
GH24 (11): C9E50_24375 [QCM90002.1]; C9E50_20345 [QCM89289.1]; C9E50_09380 [QCM87392.1]; C9E50_18890 [QCM89031.1]; C9E50_10410 [QCM87574.1]; C9E50_13680 [QCM88131.1]; C9E50_06495 (fragment) [QCM86866.1]; C9E50_17105 [QCM88723.1]; C9E50_11045 [QCM87665.1]; C9E50_14100 [QCM88196.1]; C9E50_15820 [QCM88501.1]
GH25 (1): C9E50_09680 [QCM87446.1]
GH31 (2): C9E50_00780 [QCM85844.1]; C9E50_28335 [QCM90704.1]
GH32 (1): C9E50_07905 [QCM87121.1]
GH37 (1): C9E50_01540 (TreF) [QCM85982.1]
GH63 (1): C9E50_03960 [QCM86422.1]
GH65 (1): C9E50_15295 [QCM88406.1]
GH73 (1): C9E50_17495 (FlgJ) [QCM88796.1]
GH77 (1): C9E50_02295 [QCM86125.1]
GH102 (1): C9E50_05555 [QCM86695.1]
GH103 (1): C9E50_06130 [QCM86802.1]
GH104 (2): C9E50_23470 [QCM89843.1]; C9E50_16665 [QCM88643.1]
GH127 (1): C9E50_01180 [QCM85919.1]
GH186 (2): C9E50_17660 (MdoG) [QCM90978.1]; C9E50_14960 (MdoD) [QCM88347.1]
GHnc (4): C9E50_00560 (EtgA) [QCM85805.1]; C9E50_01215 [QCM85926.1]; C9E50_05330 [QCM86656.1]; C9E50_17415 [QCM88780.1]
GT1 (1): C9E50_17895 [QCM88861.1]
GT2 (10): C9E50_01460 (BcsA) [QCM85968.1]; C9E50_09895 [QCM87485.1]; C9E50_01920 [QCM86052.1]; C9E50_08450 [QCM87224.1]; C9E50_09915 [QCM87489.1]; C9E50_09990 [QCM87504.1]; C9E50_17655 [QCM88826.1]; C9E50_00980 [QCM85882.1]; C9E50_10000 [QCM87506.1]; C9E50_18445 (PgaC) [QCM88950.1]
GT4 (6): C9E50_00940 [QCM85874.1]; C9E50_09970 (WcaL) [QCM87500.1]; C9E50_00915 [QCM85869.1]; C9E50_09940 (WcaI) [QCM87494.1]; C9E50_10015 [QCM87508.1]; C9E50_29210 [QCM91110.1]
GT5 (1): C9E50_02215 [QCM86109.1]
GT8 (2): C9E50_00935 [QCM85873.1]; C9E50_00925 [QCM85871.1]
GT9 (3): C9E50_00950 [QCM85876.1]; C9E50_00910 [QCM85868.1]; C9E50_00955 [QCM85877.1]
GT19 (1): C9E50_24055 [QCM89942.1]
GT20 (1): C9E50_11770 [QCM87789.1]
GT26 (1): C9E50_28785 [QCM90778.1]
GT28 (1): C9E50_24840 (MurG) [QCM90088.1]
GT30 (1): C9E50_00905 [QCM85867.1]
GT35 (2): C9E50_02220 [QCM86110.1]; C9E50_02290 [QCM86124.1]
GT44 (2): C9E50_04515 (fragment) [QCM86518.1]; C9E50_29610 (ToxB) [QCM91170.1]
GT51 (4): C9E50_02415 [QCM86147.1]; C9E50_03285 [QCM86302.1]; C9E50_24225 (MrcB) [QCM89974.1]; C9E50_07105 [QCM86977.1]
GT56 (1): C9E50_28795 [QCM90780.1]
GT83 (1): C9E50_08435 [QCM87221.1]
GT119 (2): C9E50_21210 [QCM89432.1]; C9E50_24845 [QCM90089.1]
GT120 (1): C9E50_28790 [QCM90779.1]
GT121 (1): C9E50_00945 [QCM85875.1]
GTnc (4): C9E50_21625 (NfrB) [QCM89509.1]; C9E50_09905 (WcaC) [QCM87487.1]; C9E50_20215 (NleB) [QCM89269.1]; C9E50_04530 [QCM86520.1]
CE4+GH153 (1): C9E50_18440 [QCM88949.1]
CE8 (1): C9E50_20465 [QCM89307.1]
CE9 (2): C9E50_21010 [QCM89404.1]; C9E50_03665 (NagA) [QCM86371.1]
CE11 (1): C9E50_24810 (LpxC) [QCM90082.1]
CEnc (1): C9E50_25860 [QCM91060.1]
CBM34+GH13 (1): C9E50_22410 [QCM89652.1]
CBM48+GH13 (2): C9E50_02200 [QCM86106.1]; C9E50_02205 [QCM86107.1]
CBM50 (4): C9E50_06325 [QCM86836.1]; C9E50_05190 [QCM86634.1]; C9E50_05935 [QCM86768.1]; C9E50_11970 [QCM87826.1]